L-arginine biosynthesis in Desulforamulus profundi

Class: Amino-acid biosynthesis. Proteins placed by automatic annotation (unreviewed entries).

Sub-pathway: N(2)-acetyl-L-ornithine from L-glutamate
Step 1 of 4: amino-acid N-acetyltransferase (EC 2.3.1.1); glutamate N-acetyltransferase (EC 2.3.1.35). Genes: argJ (P378_17695, A0A2C6MCD1)
  L-glutamate + acetyl-CoA = N-acetyl-L-glutamate + CoA + H(+) [RHEA:24292]
  N(2)-acetyl-L-ornithine + L-glutamate = N-acetyl-L-glutamate + L-ornithine [RHEA:15349]
Step 3 of 4: N-acetyl-gamma-glutamyl-phosphate reductase (EC 1.2.1.38). Genes: argC (P378_17690, A0A2C6L1R0)
  N-acetyl-L-glutamate 5-semialdehyde + phosphate + NADP(+) = N-acetyl-L-glutamyl 5-phosphate + NADPH + H(+) [RHEA:21588]

Sub-pathway: carbamoyl phosphate from bicarbonate
Step 1 of 1: carbamoyl-phosphate synthase (glutamine-hydrolyzing) (EC 6.3.5.5); carbamoyl-phosphate synthase (ammonia) (EC 6.3.4.16). Genes: carB (P378_17710, A0A2C6MD35)
  hydrogencarbonate + L-glutamine + 2 ATP + H2O = carbamoyl phosphate + L-glutamate + 2 ADP + phosphate + 2 H(+) [RHEA:18633]
  hydrogencarbonate + NH4(+) + 2 ATP = carbamoyl phosphate + 2 ADP + phosphate + 2 H(+) [RHEA:18029]

Not placed at a step:
Other members. Genes: argR (P378_04355, A0A2C6MHM9), argR (P378_00390, A0A2C6MHZ6)
